One subsystem of 2213046.3 (emmamglass/ProbioticsAndWomensHealth), a genome-scale metabolic model of Robertkochia solimangrovi: 3 reactions and 5 genes.
The model file names no subsystems; reactions are grouped by the subsystem or pathway that their identifiers have in BiGG, VMH, KEGG or MetaCyc, so a group may be only a fragment of its pathway.
Gene identifiers with a prefix, such as fbt:D770_25305, appear to be sequence matches in KEGG and can belong to other species.

reaction | equation | compartment | EC | gene rule | PMID
rxn07541 | o-Nitrobenzoate + 2 NADPH + 2 H+ <=> o-Hydroxylaminobenzoate + H2O + 2 NADP | cytosol | 1.7.1.- | ag:BAF56676 | -
Acylamide aminohydrolase | Benzamide + H2O => Benzoate + NH3 | cytosol | 3.5.1.4 | fbt:D770_25305 or gaa:HX109_01670 or lagg:B0E33_10030 | -
4-Nitrophenylphosphatase | 4-Nitrophenyl phosphate + H2O <=> PNP + Phosphate | cytosol | 3.1.3.1, 3.1.3.2, 3.1.3.41 | bsm:BSM4216_3090 | -

Genes: ag:BAF56676, fbt:D770_25305, gaa:HX109_01670, lagg:B0E33_10030, bsm:BSM4216_3090

Subsystem: Aminobenzoate degradation